One subsystem of ecModel_batch (Yeast-Species-GEMs, ec_Saccharomyces_eubayanus_GEM), a genome-scale metabolic model of Saccharomyces eubayanus: 802 reactions and 40 genes (part 2 of 7).

109. PC phospholipase B (1-18:1, 2-18:1), ER membrane (No1)
   H2O [endoplasmic reticulum membrane] + phosphatidylcholine (1-18:1, 2-18:1) [endoplasmic reticulum membrane] + 1.4065e-07 prot_A0A0L8RCW1 [cytoplasm] → H+ [endoplasmic reticulum membrane] + oleate [endoplasmic reticulum membrane] + 1-acylglycerophosphocholine (18:1) [endoplasmic reticulum membrane]
   Genes: NTE1

110. PE methyltransferase (1-18:1, 2-18:1), ER membrane (No2)
   3.9683e-05 prot_A0A0L8RH39 [cytoplasm] + pmet_r_2495 [endoplasmic reticulum membrane] → H+ [endoplasmic reticulum membrane] + S-adenosyl-L-homocysteine [endoplasmic reticulum membrane] + phosphatidyl-N-methylethanolamine (1-18:1, 2-18:1) [endoplasmic reticulum membrane]
   Genes: OPI3

111. cholinephosphotransferase (1-18:1, 2-18:1), ER membrane, EC 2.7.8.1, 2.7.8.2
   diglyceride (1-18:1, 2-18:1) + CDP-choline → H+ + CMP + phosphatidylcholine (1-18:1, 2-18:1)  (endoplasmic reticulum membrane)
   Genes: EPT1 or CPT1

112. CDP-diacylglycerol synthase (1-18:1, 2-18:1), ER membrane (No1)
   H+ [endoplasmic reticulum membrane] + phosphatidate (1-18:1, 2-18:1) [endoplasmic reticulum membrane] + CTP [endoplasmic reticulum membrane] + 3.1141e-05 prot_A0A0L8RNI6 [cytoplasm] → diphosphate [endoplasmic reticulum membrane] + CDP-diacylglycerol (1-18:1, 2-18:1) [endoplasmic reticulum membrane]
   Genes: CDS1

113. PS synthase (1-18:1, 2-18:1), ER membrane (No1)
   CDP-diacylglycerol (1-18:1, 2-18:1) [endoplasmic reticulum membrane] + L-serine [endoplasmic reticulum membrane] + 0.00017921 prot_A0A0L8RKF8 [cytoplasm] → H+ [endoplasmic reticulum membrane] + CMP [endoplasmic reticulum membrane] + phosphatidyl-L-serine (1-18:1, 2-18:1) [endoplasmic reticulum membrane]
   Genes: CHO1

114. PI synthase (1-18:1, 2-18:1), ER membrane (No1)
   CDP-diacylglycerol (1-18:1, 2-18:1) [endoplasmic reticulum membrane] + myo-inositol [endoplasmic reticulum membrane] + 0.00061275 prot_A0A0L8RAG2 [cytoplasm] → H+ [endoplasmic reticulum membrane] + CMP [endoplasmic reticulum membrane] + 1-phosphatidyl-1D-myo-inositol (1-18:1, 2-18:1) [endoplasmic reticulum membrane]
   Genes: PIS1

115. CDP-diacylglycerol synthase (1-18:1, 2-18:1), ER membrane (reversible) (No1)
   diphosphate [endoplasmic reticulum membrane] + CDP-diacylglycerol (1-18:1, 2-18:1) [endoplasmic reticulum membrane] + 3.1141e-05 prot_A0A0L8RNI6 [cytoplasm] → H+ [endoplasmic reticulum membrane] + phosphatidate (1-18:1, 2-18:1) [endoplasmic reticulum membrane] + CTP [endoplasmic reticulum membrane]
   Genes: CDS1

116. ethanolaminephosphotransferase (1-16:0, 2-16:1), ER membrane, EC 2.7.8.1, 2.7.8.2
   diglyceride (1-16:0, 2-16:1) + CDP-ethanolamine → H+ + CMP + phosphatidylethanolamine (1-16:0, 2-16:1)  (endoplasmic reticulum membrane)
   Genes: EPT1

117. PE methyltransferase (1-16:0, 2-16:1), ER membrane (arm)
   phosphatidylethanolamine (1-16:0, 2-16:1) + S-adenosyl-L-methionine → pmet_r_2488  (endoplasmic reticulum membrane)
   Genes: CHO2 or OPI3

118. PE methyltransferase (1-16:0, 2-16:1), ER membrane (No1)
   pmet_r_2488 [endoplasmic reticulum membrane] + 9.7012e-06 prot_A0A0L8RJQ0 [cytoplasm] → H+ [endoplasmic reticulum membrane] + S-adenosyl-L-homocysteine [endoplasmic reticulum membrane] + phosphatidyl-N-methylethanolamine (1-16:0, 2-16:1) [endoplasmic reticulum membrane]
   Genes: CHO2

119. phosphatidyl-N-methylethanolamine methyltransferase (1-16:0, 2-16:1), ER membrane (No1)
   S-adenosyl-L-methionine [endoplasmic reticulum membrane] + phosphatidyl-N-methylethanolamine (1-16:0, 2-16:1) [endoplasmic reticulum membrane] + 3.9683e-05 prot_A0A0L8RH39 [cytoplasm] → H+ [endoplasmic reticulum membrane] + S-adenosyl-L-homocysteine [endoplasmic reticulum membrane] + phosphatidyl-N,N-dimethylethanolamine (1-16:0, 2-16:1) [endoplasmic reticulum membrane]
   Genes: OPI3

120. phosphatidyl-N,N-dimethylethanolamine methyltransferase (1-16:0, 2-16:1), ER membrane (No1)
   S-adenosyl-L-methionine [endoplasmic reticulum membrane] + phosphatidyl-N,N-dimethylethanolamine (1-16:0, 2-16:1) [endoplasmic reticulum membrane] + 3.9683e-05 prot_A0A0L8RH39 [cytoplasm] → H+ [endoplasmic reticulum membrane] + S-adenosyl-L-homocysteine [endoplasmic reticulum membrane] + phosphatidylcholine (1-16:0, 2-16:1) [endoplasmic reticulum membrane]
   Genes: OPI3

121. PC phospholipase B (1-16:0, 2-16:1), ER membrane (No1)
   H2O [endoplasmic reticulum membrane] + phosphatidylcholine (1-16:0, 2-16:1) [endoplasmic reticulum membrane] + 1.4065e-07 prot_A0A0L8RCW1 [cytoplasm] → H+ [endoplasmic reticulum membrane] + palmitoleate [endoplasmic reticulum membrane] + 1-acylglycerophosphocholine (16:0) [endoplasmic reticulum membrane]
   Genes: NTE1

122. PE methyltransferase (1-16:0, 2-16:1), ER membrane (No2)
   pmet_r_2488 [endoplasmic reticulum membrane] + 3.9683e-05 prot_A0A0L8RH39 [cytoplasm] → H+ [endoplasmic reticulum membrane] + S-adenosyl-L-homocysteine [endoplasmic reticulum membrane] + phosphatidyl-N-methylethanolamine (1-16:0, 2-16:1) [endoplasmic reticulum membrane]
   Genes: OPI3

123. cholinephosphotransferase (1-16:0, 2-16:1), ER membrane, EC 2.7.8.1, 2.7.8.2
   diglyceride (1-16:0, 2-16:1) + CDP-choline → H+ + CMP + phosphatidylcholine (1-16:0, 2-16:1)  (endoplasmic reticulum membrane)
   Genes: EPT1 or CPT1

124. 1-acyl-sn-glycerol-3-phosphate acyltransferase (1-16:0, 2-18:1), ER membrane (arm)
   oleoyl-CoA + 1-acyl-sn-glycerol 3-phosphate (16:0) → pmet_r_2333  (endoplasmic reticulum membrane)
   Genes: SLC1 or ALE1

125. 1-acyl-sn-glycerol-3-phosphate acyltransferase (1-16:0, 2-18:1), ER membrane (No1)
   pmet_r_2333 [endoplasmic reticulum membrane] + 0.0037037 prot_A0A0L8RLC1 [cytoplasm] → CoA [endoplasmic reticulum membrane] + phosphatidate (1-16:0, 2-18:1) [endoplasmic reticulum membrane]
   Genes: SLC1

126. 1-acyl-sn-glycerol-3-phosphate acyltransferase (1-16:0, 2-18:1), ER membrane (No2)
   pmet_r_2333 [endoplasmic reticulum membrane] + 0.0037037 prot_A0A0L8RBW2 [cytoplasm] → CoA [endoplasmic reticulum membrane] + phosphatidate (1-16:0, 2-18:1) [endoplasmic reticulum membrane]
   Genes: ALE1

127. glycerol-3-phosphate acyltransferase (16:1), ER membrane, EC 2.3.1.15, 2.3.1.42
   palmitoleoyl-CoA(4-) + glycerol 3-phosphate → CoA + 1-acyl-sn-glycerol 3-phosphate (16:1)  (endoplasmic reticulum membrane)
   Genes: SCT1 or GPT2

128. 1-acyl-sn-glycerol-3-phosphate acyltransferase (1-16:1, 2-16:1), ER membrane, EC 2.3.1.23, 2.3.1.51
   palmitoleoyl-CoA(4-) + 1-acyl-sn-glycerol 3-phosphate (16:1) → CoA + phosphatidate (1-16:1, 2-16:1)  (endoplasmic reticulum membrane)
   Genes: ALE1

129. 1-acyl-sn-glycerol-3-phosphate acyltransferase (1-16:1, 2-18:1), ER membrane (arm)
   oleoyl-CoA + 1-acyl-sn-glycerol 3-phosphate (16:1) → pmet_r_2335  (endoplasmic reticulum membrane)
   Genes: SLC1 or ALE1

130. 1-acyl-sn-glycerol-3-phosphate acyltransferase (1-16:1, 2-18:1), ER membrane (No1)
   0.0037037 prot_A0A0L8RLC1 [cytoplasm] + pmet_r_2335 [endoplasmic reticulum membrane] → CoA [endoplasmic reticulum membrane] + phosphatidate (1-16:1, 2-18:1) [endoplasmic reticulum membrane]
   Genes: SLC1

131. 1-acyl-sn-glycerol-3-phosphate acyltransferase (1-16:1, 2-18:1), ER membrane (No2)
   0.0037037 prot_A0A0L8RBW2 [cytoplasm] + pmet_r_2335 [endoplasmic reticulum membrane] → CoA [endoplasmic reticulum membrane] + phosphatidate (1-16:1, 2-18:1) [endoplasmic reticulum membrane]
   Genes: ALE1

132. glycerol-3-phosphate acyltransferase (18:0), ER membrane, EC 2.3.1.15, 2.3.1.42
   stearoyl-CoA + glycerol 3-phosphate → CoA + 1-acyl-sn-glycerol 3-phosphate (18:0)  (endoplasmic reticulum membrane)
   Genes: GPT2

133. 1-acyl-sn-glycerol-3-phosphate acyltransferase (1-18:0, 2-16:1), ER membrane, EC 2.3.1.23, 2.3.1.51
   palmitoleoyl-CoA(4-) + 1-acyl-sn-glycerol 3-phosphate (18:0) → CoA + phosphatidate (1-18:0, 2-16:1)  (endoplasmic reticulum membrane)
   Genes: ALE1

134. 1-acyl-sn-glycerol-3-phosphate acyltransferase (1-18:0, 2-18:1), ER membrane (arm)
   oleoyl-CoA + 1-acyl-sn-glycerol 3-phosphate (18:0) → pmet_r_2337  (endoplasmic reticulum membrane)
   Genes: SLC1 or ALE1

135. 1-acyl-sn-glycerol-3-phosphate acyltransferase (1-18:0, 2-18:1), ER membrane (No1)
   0.0037037 prot_A0A0L8RLC1 [cytoplasm] + pmet_r_2337 [endoplasmic reticulum membrane] → CoA [endoplasmic reticulum membrane] + phosphatidate (1-18:0, 2-18:1) [endoplasmic reticulum membrane]
   Genes: SLC1

136. 1-acyl-sn-glycerol-3-phosphate acyltransferase (1-18:0, 2-18:1), ER membrane (No2)
   0.0037037 prot_A0A0L8RBW2 [cytoplasm] + pmet_r_2337 [endoplasmic reticulum membrane] → CoA [endoplasmic reticulum membrane] + phosphatidate (1-18:0, 2-18:1) [endoplasmic reticulum membrane]
   Genes: ALE1

137. glycerol-3-phosphate acyltransferase (18:1), ER membrane, EC 2.3.1.15, 2.3.1.42
   oleoyl-CoA + glycerol 3-phosphate → CoA + 1-acyl-sn-glycerol 3-phosphate (18:1)  (endoplasmic reticulum membrane)
   Genes: GPT2

138. 1-acyl-sn-glycerol-3-phosphate acyltransferase (1-18:1, 2-16:1), ER membrane, EC 2.3.1.23, 2.3.1.51
   palmitoleoyl-CoA(4-) + 1-acyl-sn-glycerol 3-phosphate (18:1) → CoA + phosphatidate (1-18:1, 2-16:1)  (endoplasmic reticulum membrane)
   Genes: ALE1

139. 1-acyl-sn-glycerol-3-phosphate acyltransferase (1-18:1, 2-18:1), ER membrane (arm)
   oleoyl-CoA + 1-acyl-sn-glycerol 3-phosphate (18:1) → pmet_r_2339  (endoplasmic reticulum membrane)
   Genes: SLC1 or ALE1

140. 1-acyl-sn-glycerol-3-phosphate acyltransferase (1-18:1, 2-18:1), ER membrane (No1)
   0.0037037 prot_A0A0L8RLC1 [cytoplasm] + pmet_r_2339 [endoplasmic reticulum membrane] → CoA [endoplasmic reticulum membrane] + phosphatidate (1-18:1, 2-18:1) [endoplasmic reticulum membrane]
   Genes: SLC1

141. 1-acyl-sn-glycerol-3-phosphate acyltransferase (1-18:1, 2-18:1), ER membrane (No2)
   0.0037037 prot_A0A0L8RBW2 [cytoplasm] + pmet_r_2339 [endoplasmic reticulum membrane] → CoA [endoplasmic reticulum membrane] + phosphatidate (1-18:1, 2-18:1) [endoplasmic reticulum membrane]
   Genes: ALE1

142. dihydroxyacetone phosphate acyltransferase (16:0), ER membrane, EC 2.3.1.15, 2.3.1.42
   palmitoyl-CoA + dihydroxyacetone phosphate → CoA + acylglycerone phosphate (16:0)  (endoplasmic reticulum membrane)
   Genes: SCT1 or GPT2

143. acyl dhap reductase (16:0), ER membrane, EC 1.1.1.101
   H+ + NADPH + acylglycerone phosphate (16:0) → NADP(+) + 1-acyl-sn-glycerol 3-phosphate (16:0)  (endoplasmic reticulum membrane)
   Genes: AYR1

144. dihydroxyacetone phosphate acyltransferase (16:1), ER membrane, EC 2.3.1.15, 2.3.1.42
   palmitoleoyl-CoA(4-) + dihydroxyacetone phosphate → CoA + acylglycerone phosphate (16:1)  (endoplasmic reticulum membrane)
   Genes: SCT1 or GPT2

145. acyl dhap reductase (16:1), ER membrane, EC 1.1.1.101
   H+ + NADPH + acylglycerone phosphate (16:1) → NADP(+) + 1-acyl-sn-glycerol 3-phosphate (16:1)  (endoplasmic reticulum membrane)
   Genes: AYR1

146. dihydroxyacetone phosphate acyltransferase (18:0), ER membrane, EC 2.3.1.15, 2.3.1.42
   stearoyl-CoA + dihydroxyacetone phosphate → CoA + acylglycerone phosphate (18:0)  (endoplasmic reticulum membrane)
   Genes: GPT2

147. acyl dhap reductase (18:0), ER membrane, EC 1.1.1.101
   H+ + NADPH + acylglycerone phosphate (18:0) → NADP(+) + 1-acyl-sn-glycerol 3-phosphate (18:0)  (endoplasmic reticulum membrane)
   Genes: AYR1

148. dihydroxyacetone phosphate acyltransferase (18:1), ER membrane, EC 2.3.1.15, 2.3.1.42
   oleoyl-CoA + dihydroxyacetone phosphate → CoA + acylglycerone phosphate (18:1)  (endoplasmic reticulum membrane)
   Genes: GPT2

149. acyl dhap reductase (18:1), ER membrane, EC 1.1.1.101
   H+ + NADPH + acylglycerone phosphate (18:1) → NADP(+) + 1-acyl-sn-glycerol 3-phosphate (18:1)  (endoplasmic reticulum membrane)
   Genes: AYR1

150. glycerol-3-phosphate acyltransferase (16:0), lipid particle, EC 2.3.1.15, 2.3.1.42
   glycerol 3-phosphate + palmitoyl-CoA → CoA + 1-acyl-sn-glycerol 3-phosphate (16:0)  (lipid particle)
   Genes: GPT2

151. 1-acyl-sn-glycerol-3-phosphate acyltransferase (1-16:0, 2-18:1), lipid particle (No1)
   oleoyl-CoA [lipid particle] + 1-acyl-sn-glycerol 3-phosphate (16:0) [lipid particle] + 0.0037037 prot_A0A0L8RLC1 [cytoplasm] → CoA [lipid particle] + phosphatidate (1-16:0, 2-18:1) [lipid particle]
   Genes: SLC1

152. glycerol-3-phosphate acyltransferase (16:1), lipid particle, EC 2.3.1.15, 2.3.1.42
   glycerol 3-phosphate + palmitoleoyl-CoA(4-) → CoA + 1-acyl-sn-glycerol 3-phosphate (16:1)  (lipid particle)
   Genes: GPT2

153. 1-acyl-sn-glycerol-3-phosphate acyltransferase (1-16:1, 2-18:1), lipid particle (No1)
   oleoyl-CoA [lipid particle] + 1-acyl-sn-glycerol 3-phosphate (16:1) [lipid particle] + 0.0037037 prot_A0A0L8RLC1 [cytoplasm] → CoA [lipid particle] + phosphatidate (1-16:1, 2-18:1) [lipid particle]
   Genes: SLC1

154. glycerol-3-phosphate acyltransferase (18:0), lipid particle, EC 2.3.1.15, 2.3.1.42
   glycerol 3-phosphate + stearoyl-CoA → CoA + 1-acyl-sn-glycerol 3-phosphate (18:0)  (lipid particle)
   Genes: GPT2

155. 1-acyl-sn-glycerol-3-phosphate acyltransferase (1-18:0, 2-18:1), lipid particle (No1)
   oleoyl-CoA [lipid particle] + 1-acyl-sn-glycerol 3-phosphate (18:0) [lipid particle] + 0.0037037 prot_A0A0L8RLC1 [cytoplasm] → CoA [lipid particle] + phosphatidate (1-18:0, 2-18:1) [lipid particle]
   Genes: SLC1

156. glycerol-3-phosphate acyltransferase (18:1), lipid particle, EC 2.3.1.15, 2.3.1.42
   glycerol 3-phosphate + oleoyl-CoA → CoA + 1-acyl-sn-glycerol 3-phosphate (18:1)  (lipid particle)
   Genes: GPT2

157. 1-acyl-sn-glycerol-3-phosphate acyltransferase (1-18:1, 2-18:1), lipid particle (No1)
   oleoyl-CoA [lipid particle] + 1-acyl-sn-glycerol 3-phosphate (18:1) [lipid particle] + 0.0037037 prot_A0A0L8RLC1 [cytoplasm] → CoA [lipid particle] + phosphatidate (1-18:1, 2-18:1) [lipid particle]
   Genes: SLC1

158. dihydroxyacetone phosphate acyltransferase (16:0), lipid particle, EC 2.3.1.15, 2.3.1.42
   dihydroxyacetone phosphate + palmitoyl-CoA → CoA + acylglycerone phosphate (16:0)  (lipid particle)
   Genes: GPT2

159. acyl dhap reductase (16:0), lipid particle, EC 1.1.1.101
   H+ + acylglycerone phosphate (16:0) + NADPH → 1-acyl-sn-glycerol 3-phosphate (16:0) + NADP(+)  (lipid particle)
   Genes: AYR1

160. dihydroxyacetone phosphate acyltransferase (16:1), lipid particle, EC 2.3.1.15, 2.3.1.42
   dihydroxyacetone phosphate + palmitoleoyl-CoA(4-) → CoA + acylglycerone phosphate (16:1)  (lipid particle)
   Genes: GPT2

161. acyl dhap reductase (16:1), lipid particle, EC 1.1.1.101
   H+ + acylglycerone phosphate (16:1) + NADPH → 1-acyl-sn-glycerol 3-phosphate (16:1) + NADP(+)  (lipid particle)
   Genes: AYR1

162. dihydroxyacetone phosphate acyltransferase (18:0), lipid particle, EC 2.3.1.15, 2.3.1.42
   dihydroxyacetone phosphate + stearoyl-CoA → CoA + acylglycerone phosphate (18:0)  (lipid particle)
   Genes: GPT2

163. acyl dhap reductase (18:0), lipid particle, EC 1.1.1.101
   H+ + acylglycerone phosphate (18:0) + NADPH → 1-acyl-sn-glycerol 3-phosphate (18:0) + NADP(+)  (lipid particle)
   Genes: AYR1

164. dihydroxyacetone phosphate acyltransferase (18:1), lipid particle, EC 2.3.1.15, 2.3.1.42
   dihydroxyacetone phosphate + oleoyl-CoA → CoA + acylglycerone phosphate (18:1)  (lipid particle)
   Genes: GPT2

165. acyl dhap reductase (18:1), lipid particle, EC 1.1.1.101
   H+ + acylglycerone phosphate (18:1) + NADPH → 1-acyl-sn-glycerol 3-phosphate (18:1) + NADP(+)  (lipid particle)
   Genes: AYR1

166. PC phospholipase B (1-16:0, 2-16:1), cell envelope, EC 3.1.1.5
   phosphatidylcholine (1-16:0, 2-16:1) + H2O → H+ + 1-acylglycerophosphocholine (16:0) + palmitoleate  (cell envelope)
   Genes: PLB1

167. LPC phospholipase B (16:0), cell envelope, EC 3.1.1.5
   H2O + 1-acylglycerophosphocholine (16:0) → H+ + sn-glycero-3-phosphocholine + palmitate  (cell envelope)
   Genes: PLB1

168. PC phospholipase B (1-16:1, 2-16:1), cell envelope, EC 3.1.1.5
   H2O + phosphatidylcholine (1-16:1, 2-16:1) → H+ + palmitoleate + 1-acylglycerophosphocholine (16:1)  (cell envelope)
   Genes: PLB1

169. LPC phospholipase B (16:1), cell envelope, EC 3.1.1.5
   H2O + 1-acylglycerophosphocholine (16:1) → H+ + sn-glycero-3-phosphocholine + palmitoleate  (cell envelope)
   Genes: PLB1

170. PC phospholipase B (1-18:0, 2-16:1), cell envelope, EC 3.1.1.5
   H2O + phosphatidylcholine (1-18:0, 2-16:1) → H+ + palmitoleate + 1-acylglycerophosphocholine (18:0)  (cell envelope)
   Genes: PLB1

171. LPC phospholipase B (18:0), cell envelope, EC 3.1.1.5
   H2O + 1-acylglycerophosphocholine (18:0) → H+ + sn-glycero-3-phosphocholine + stearate  (cell envelope)
   Genes: PLB1

172. PC phospholipase B (1-18:1, 2-16:1), cell envelope, EC 3.1.1.5
   H2O + phosphatidylcholine (1-18:1, 2-16:1) → H+ + palmitoleate + 1-acylglycerophosphocholine (18:1)  (cell envelope)
   Genes: PLB1

173. LPC phospholipase B (18:1), cell envelope, EC 3.1.1.5
   H2O + 1-acylglycerophosphocholine (18:1) → H+ + sn-glycero-3-phosphocholine + oleate  (cell envelope)
   Genes: PLB1

174. PC phospholipase B (1-16:0, 2-18:1), cell envelope, EC 3.1.1.5
   H2O + phosphatidylcholine (1-16:0, 2-18:1) → H+ + 1-acylglycerophosphocholine (16:0) + oleate  (cell envelope)
   Genes: PLB1

175. PC phospholipase B (1-16:1, 2-18:1), cell envelope, EC 3.1.1.5
   H2O + phosphatidylcholine (1-16:1, 2-18:1) → H+ + 1-acylglycerophosphocholine (16:1) + oleate  (cell envelope)
   Genes: PLB1

176. PC phospholipase B (1-18:0, 2-18:1), cell envelope, EC 3.1.1.5
   H2O + phosphatidylcholine (1-18:0, 2-18:1) → H+ + 1-acylglycerophosphocholine (18:0) + oleate  (cell envelope)
   Genes: PLB1

177. PC phospholipase B (1-18:1, 2-18:1), cell envelope, EC 3.1.1.5
   H2O + phosphatidylcholine (1-18:1, 2-18:1) → H+ + 1-acylglycerophosphocholine (18:1) + oleate  (cell envelope)
   Genes: PLB1

178. PI phospholipase B (1-16:0, 2-16:1), cell envelope, EC 3.1.1.5
   1-phosphatidyl-1D-myo-inositol (1-16:0, 2-16:1) + H2O → H+ + palmitoleate + 1-acylglycerophosphoinositol (16:0)  (cell envelope)
   Genes: PLB3

179. LPI phospholipase B (16:0), cell envelope, EC 3.1.1.5
   H2O + 1-acylglycerophosphoinositol (16:0) → H+ + palmitate + 1-(sn-glycero-3-phospho)-1D-myo-inositol  (cell envelope)
   Genes: PLB3

180. PI phospholipase B (1-16:1, 2-16:1), cell envelope, EC 3.1.1.5
   1-phosphatidyl-1D-myo-inositol (1-16:1, 2-16:1) + H2O → H+ + palmitoleate + 1-acylglycerophosphoinositol (16:1)  (cell envelope)
   Genes: PLB3

181. LPI phospholipase B (16:1), cell envelope, EC 3.1.1.5
   H2O + 1-acylglycerophosphoinositol (16:1) → H+ + palmitoleate + 1-(sn-glycero-3-phospho)-1D-myo-inositol  (cell envelope)
   Genes: PLB3

182. PI phospholipase B (1-18:0, 2-16:1), cell envelope, EC 3.1.1.5
   1-phosphatidyl-1D-myo-inositol (1-18:0, 2-16:1) + H2O → H+ + palmitoleate + 1-acylglycerophosphoinositol (18:0)  (cell envelope)
   Genes: PLB3

183. LPI phospholipase B (18:0), cell envelope, EC 3.1.1.5
   H2O + 1-acylglycerophosphoinositol (18:0) → H+ + stearate + 1-(sn-glycero-3-phospho)-1D-myo-inositol  (cell envelope)
   Genes: PLB3

184. PI phospholipase B (1-18:1, 2-16:1), cell envelope, EC 3.1.1.5
   1-phosphatidyl-1D-myo-inositol (1-18:1, 2-16:1) + H2O → H+ + palmitoleate + 1-acylglycerophosphoinositol (18:1)  (cell envelope)
   Genes: PLB3

185. LPI phospholipase B (18:1), cell envelope, EC 3.1.1.5
   H2O + 1-acylglycerophosphoinositol (18:1) → H+ + oleate + 1-(sn-glycero-3-phospho)-1D-myo-inositol  (cell envelope)
   Genes: PLB3

186. PI phospholipase B (1-16:0, 2-18:1), cell envelope, EC 3.1.1.5
   1-phosphatidyl-1D-myo-inositol (1-16:0, 2-18:1) + H2O → H+ + oleate + 1-acylglycerophosphoinositol (16:0)  (cell envelope)
   Genes: PLB3

187. PI phospholipase B (1-16:1, 2-18:1), cell envelope, EC 3.1.1.5
   1-phosphatidyl-1D-myo-inositol (1-16:1, 2-18:1) + H2O → H+ + oleate + 1-acylglycerophosphoinositol (16:1)  (cell envelope)
   Genes: PLB3

188. PI phospholipase B (1-18:0, 2-18:1), cell envelope, EC 3.1.1.5
   1-phosphatidyl-1D-myo-inositol (1-18:0, 2-18:1) + H2O → H+ + oleate + 1-acylglycerophosphoinositol (18:0)  (cell envelope)
   Genes: PLB3

189. PI phospholipase B (1-18:1, 2-18:1), cell envelope, EC 3.1.1.5
   1-phosphatidyl-1D-myo-inositol (1-18:1, 2-18:1) + H2O → H+ + oleate + 1-acylglycerophosphoinositol (18:1)  (cell envelope)
   Genes: PLB3

190. DGPP phosphatase (1-16:0, 2-16:1), vacuolar membrane, EC 3.1.3.4, 3.1.3.81
   H2O + 1,2-diacylglycerol 3-diphosphate (1-16:0, 2-16:1) → phosphatidate (1-16:0, 2-16:1) + phosphate + H+  (vacuolar membrane)
   Genes: DPP1

191. PA phosphatase (1-16:0, 2-16:1), vacuolar membrane, EC 3.1.3.4, 3.1.3.81
   phosphatidate (1-16:0, 2-16:1) + H2O → phosphate + diglyceride (1-16:0, 2-16:1)  (vacuolar membrane)
   Genes: DPP1

192. DGPP phosphatase (1-16:1, 2-16:1), vacuolar membrane, EC 3.1.3.4, 3.1.3.81
   H2O + 1,2-diacylglycerol 3-diphosphate (1-16:1, 2-16:1) → phosphate + phosphatidate (1-16:1, 2-16:1) + H+  (vacuolar membrane)
   Genes: DPP1

193. PA phosphatase (1-16:1, 2-16:1), vacuolar membrane, EC 3.1.3.4, 3.1.3.81
   H2O + phosphatidate (1-16:1, 2-16:1) → phosphate + diglyceride (1-16:1, 2-16:1)  (vacuolar membrane)
   Genes: DPP1

194. DGPP phosphatase (1-18:0, 2-16:1), vacuolar membrane, EC 3.1.3.4, 3.1.3.81
   H2O + 1,2-diacylglycerol 3-diphosphate (1-18:0, 2-16:1) → phosphate + phosphatidate (1-18:0, 2-16:1) + H+  (vacuolar membrane)
   Genes: DPP1

195. PA phosphatase (1-18:0, 2-16:1), vacuolar membrane, EC 3.1.3.4, 3.1.3.81
   H2O + phosphatidate (1-18:0, 2-16:1) → phosphate + diglyceride (1-18:0, 2-16:1)  (vacuolar membrane)
   Genes: DPP1

196. DGPP phosphatase (1-18:1, 2-16:1), vacuolar membrane, EC 3.1.3.4, 3.1.3.81
   H2O + 1,2-diacylglycerol 3-diphosphate (1-18:1, 2-16:1) → phosphate + phosphatidate (1-18:1, 2-16:1) + H+  (vacuolar membrane)
   Genes: DPP1

197. PA phosphatase (1-18:1, 2-16:1), vacuolar membrane, EC 3.1.3.4, 3.1.3.81
   H2O + phosphatidate (1-18:1, 2-16:1) → phosphate + diglyceride (1-18:1, 2-16:1)  (vacuolar membrane)
   Genes: DPP1

198. DGPP phosphatase (1-16:0, 2-18:1), vacuolar membrane, EC 3.1.3.4, 3.1.3.81
   H2O + 1,2-diacylglycerol 3-diphosphate (1-16:0, 2-18:1) → phosphate + phosphatidate (1-16:0, 2-18:1) + H+  (vacuolar membrane)
   Genes: DPP1

199. PA phosphatase (1-16:0, 2-18:1), vacuolar membrane, EC 3.1.3.4, 3.1.3.81
   H2O + phosphatidate (1-16:0, 2-18:1) → phosphate + diglyceride (1-16:0, 2-18:1)  (vacuolar membrane)
   Genes: DPP1

200. DGPP phosphatase (1-16:1, 2-18:1), vacuolar membrane, EC 3.1.3.4, 3.1.3.81
   H2O + 1,2-diacylglycerol 3-diphosphate (1-16:1, 2-18:1) → phosphate + phosphatidate (1-16:1, 2-18:1) + H+  (vacuolar membrane)
   Genes: DPP1

201. PA phosphatase (1-16:1, 2-18:1), vacuolar membrane, EC 3.1.3.4, 3.1.3.81
   H2O + phosphatidate (1-16:1, 2-18:1) → phosphate + diglyceride (1-16:1, 2-18:1)  (vacuolar membrane)
   Genes: DPP1

202. DGPP phosphatase (1-18:0, 2-18:1), vacuolar membrane, EC 3.1.3.4, 3.1.3.81
   H2O + 1,2-diacylglycerol 3-diphosphate (1-18:0, 2-18:1) → phosphate + phosphatidate (1-18:0, 2-18:1) + H+  (vacuolar membrane)
   Genes: DPP1

203. PA phosphatase (1-18:0, 2-18:1), vacuolar membrane, EC 3.1.3.4, 3.1.3.81
   H2O + phosphatidate (1-18:0, 2-18:1) → phosphate + diglyceride (1-18:0, 2-18:1)  (vacuolar membrane)
   Genes: DPP1

204. DGPP phosphatase (1-18:1, 2-18:1), vacuolar membrane, EC 3.1.3.4, 3.1.3.81
   H2O + 1,2-diacylglycerol 3-diphosphate (1-18:1, 2-18:1) → phosphate + phosphatidate (1-18:1, 2-18:1) + H+  (vacuolar membrane)
   Genes: DPP1

205. PA phosphatase (1-18:1, 2-18:1), vacuolar membrane, EC 3.1.3.4, 3.1.3.81
   H2O + phosphatidate (1-18:1, 2-18:1) → phosphate + diglyceride (1-18:1, 2-18:1)  (vacuolar membrane)
   Genes: DPP1

206. lysoPA phosphatase (16:0), vacuolar membrane, EC 3.1.3.4, 3.1.3.81
   H2O + 1-acyl-sn-glycerol 3-phosphate (16:0) → phosphate + 1-monoglyceride (16:0)  (vacuolar membrane)
   Genes: DPP1

207. lysoPA phosphatase (16:1), vacuolar membrane, EC 3.1.3.4, 3.1.3.81
   H2O + 1-acyl-sn-glycerol 3-phosphate (16:1) → phosphate + 1-monoglyceride (16:1)  (vacuolar membrane)
   Genes: DPP1

208. lysoPA phosphatase (18:0), vacuolar membrane, EC 3.1.3.4, 3.1.3.81
   H2O + 1-acyl-sn-glycerol 3-phosphate (18:0) → phosphate + 1-monoglyceride (18:0)  (vacuolar membrane)
   Genes: DPP1

209. lysoPA phosphatase (18:1), vacuolar membrane, EC 3.1.3.4, 3.1.3.81
   H2O + 1-acyl-sn-glycerol 3-phosphate (18:1) → phosphate + 1-monoglyceride (18:1)  (vacuolar membrane)
   Genes: DPP1

210. TAG lipase (1-16:0, 2-16:1, 3-16:0), lipid particle, EC 3.1.1.-, 3.1.1.3
   triglyceride (1-16:0, 2-16:1, 3-16:0) + H2O → H+ + palmitate + diglyceride (1-16:0, 2-16:1)  (lipid particle)
   Genes: LDH1 or TGL4 or TGL3 or TGL5 or ATG15

211. TAG lipase (1-16:0, 2-16:1, 3-16:1), lipid particle, EC 3.1.1.-, 3.1.1.3
   triglyceride (1-16:0, 2-16:1, 3-16:1) + H2O → H+ + palmitoleate + diglyceride (1-16:0, 2-16:1)  (lipid particle)
   Genes: LDH1 or TGL4 or TGL3 or TGL5

212. TAG lipase (1-16:0, 2-16:1, 3-18:0), lipid particle, EC 3.1.1.-, 3.1.1.3
   triglyceride (1-16:0, 2-16:1, 3-18:0) + H2O → H+ + stearate + diglyceride (1-16:0, 2-16:1)  (lipid particle)
   Genes: LDH1 or TGL4 or TGL3 or TGL5

213. TAG lipase (1-16:0, 2-16:1, 3-18:1), lipid particle, EC 3.1.1.-, 3.1.1.3
   triglyceride (1-16:0, 2-16:1, 3-18:1) + H2O → H+ + oleate + diglyceride (1-16:0, 2-16:1)  (lipid particle)
   Genes: LDH1 or TGL4 or TGL3 or TGL5

214. TAG lipase (1-16:1, 2-16:1, 3-16:0), lipid particle, EC 3.1.1.-, 3.1.1.3
   triglyceride (1-16:1, 2-16:1, 3-16:0) + H2O → H+ + palmitate + diglyceride (1-16:1, 2-16:1)  (lipid particle)
   Genes: LDH1 or TGL4 or TGL3 or TGL5

215. TAG lipase (1-16:1, 2-16:1, 3-16:1), lipid particle, EC 3.1.1.-, 3.1.1.3
   triglyceride (1-16:1, 2-16:1, 3-16:1) + H2O → H+ + palmitoleate + diglyceride (1-16:1, 2-16:1)  (lipid particle)
   Genes: LDH1 or TGL4 or TGL3 or TGL5

216. TAG lipase (1-16:1, 2-16:1, 3-18:0), lipid particle, EC 3.1.1.-, 3.1.1.3
   triglyceride (1-16:1, 2-16:1, 3-18:0) + H2O → H+ + stearate + diglyceride (1-16:1, 2-16:1)  (lipid particle)
   Genes: LDH1 or TGL4 or TGL3 or TGL5

217. TAG lipase (1-16:1, 2-16:1, 3-18:1), lipid particle, EC 3.1.1.-, 3.1.1.3
   triglyceride (1-16:1, 2-16:1, 3-18:1) + H2O → H+ + oleate + diglyceride (1-16:1, 2-16:1)  (lipid particle)
   Genes: LDH1 or TGL4 or TGL3 or TGL5

218. TAG lipase (1-18:0, 2-16:1, 3-16:0), lipid particle, EC 3.1.1.-, 3.1.1.3
   triglyceride (1-18:0, 2-16:1, 3-16:0) + H2O → H+ + palmitate + diglyceride (1-18:0, 2-16:1)  (lipid particle)
   Genes: LDH1 or TGL4 or TGL3 or TGL5

219. TAG lipase (1-18:0, 2-16:1, 3-16:1), lipid particle, EC 3.1.1.-, 3.1.1.3
   triglyceride (1-18:0, 2-16:1, 3-16:1) + H2O → H+ + palmitoleate + diglyceride (1-18:0, 2-16:1)  (lipid particle)
   Genes: LDH1 or TGL4 or TGL3 or TGL5

220. TAG lipase (1-18:0, 2-16:1, 3-18:0), lipid particle, EC 3.1.1.-, 3.1.1.3
   triglyceride (1-18:0, 2-16:1, 3-18:0) + H2O → H+ + stearate + diglyceride (1-18:0, 2-16:1)  (lipid particle)
   Genes: LDH1 or TGL4 or TGL3 or TGL5

221. TAG lipase (1-18:0, 2-16:1, 3-18:1), lipid particle, EC 3.1.1.-, 3.1.1.3
   triglyceride (1-18:0, 2-16:1, 3-18:1) + H2O → H+ + oleate + diglyceride (1-18:0, 2-16:1)  (lipid particle)
   Genes: LDH1 or TGL4 or TGL3 or TGL5

222. TAG lipase (1-18:1, 2-16:1, 3-16:0), lipid particle, EC 3.1.1.-, 3.1.1.3
   triglyceride (1-18:1, 2-16:1, 3-16:0) + H2O → H+ + palmitate + diglyceride (1-18:1, 2-16:1)  (lipid particle)
   Genes: LDH1 or TGL4 or TGL3 or TGL5

223. TAG lipase (1-18:1, 2-16:1, 3-16:1), lipid particle, EC 3.1.1.-, 3.1.1.3
   triglyceride (1-18:1, 2-16:1, 3-16:1) + H2O → H+ + palmitoleate + diglyceride (1-18:1, 2-16:1)  (lipid particle)
   Genes: LDH1 or TGL4 or TGL3 or TGL5

224. TAG lipase (1-18:1, 2-16:1, 3-18:0), lipid particle, EC 3.1.1.-, 3.1.1.3
   triglyceride (1-18:1, 2-16:1, 3-18:0) + H2O → H+ + stearate + diglyceride (1-18:1, 2-16:1)  (lipid particle)
   Genes: LDH1 or TGL4 or TGL3 or TGL5

225. TAG lipase (1-18:1, 2-16:1, 3-18:1), lipid particle, EC 3.1.1.-, 3.1.1.3
   triglyceride (1-18:1, 2-16:1, 3-18:1) + H2O → H+ + oleate + diglyceride (1-18:1, 2-16:1)  (lipid particle)
   Genes: LDH1 or TGL4 or TGL3 or TGL5

226. TAG lipase (1-16:0, 2-18:1, 3-16:0), lipid particle, EC 3.1.1.-, 3.1.1.3
   triglyceride (1-16:0, 2-18:1, 3-16:0) + H2O → H+ + palmitate + diglyceride (1-16:0, 2-18:1)  (lipid particle)
   Genes: LDH1 or TGL4 or TGL3 or TGL5

227. TAG lipase (1-16:0, 2-18:1, 3-16:1), lipid particle, EC 3.1.1.-, 3.1.1.3
   triglyceride (1-16:0, 2-18:1, 3-16:1) + H2O → H+ + palmitoleate + diglyceride (1-16:0, 2-18:1)  (lipid particle)
   Genes: LDH1 or TGL4 or TGL3 or TGL5

228. TAG lipase (1-16:0, 2-18:1, 3-18:0), lipid particle, EC 3.1.1.-, 3.1.1.3
   triglyceride (1-16:0, 2-18:1, 3-18:0) + H2O → H+ + stearate + diglyceride (1-16:0, 2-18:1)  (lipid particle)
   Genes: LDH1 or TGL4 or TGL3 or TGL5

229. TAG lipase (1-16:0, 2-18:1, 3-18:1), lipid particle, EC 3.1.1.-, 3.1.1.3
   triglyceride (1-16:0, 2-18:1, 3-18:1) + H2O → H+ + oleate + diglyceride (1-16:0, 2-18:1)  (lipid particle)
   Genes: LDH1 or TGL4 or TGL3 or TGL5

230. TAG lipase (1-16:1, 2-18:1, 3-16:0), lipid particle, EC 3.1.1.-, 3.1.1.3
   triglyceride (1-16:1, 2-18:1, 3-16:0) + H2O → H+ + palmitate + diglyceride (1-16:1, 2-18:1)  (lipid particle)
   Genes: LDH1 or TGL4 or TGL3 or TGL5

231. TAG lipase (1-16:1, 2-18:1, 3-16:1), lipid particle, EC 3.1.1.-, 3.1.1.3
   triglyceride (1-16:1, 2-18:1, 3-16:1) + H2O → H+ + palmitoleate + diglyceride (1-16:1, 2-18:1)  (lipid particle)
   Genes: LDH1 or TGL4 or TGL3 or TGL5

232. TAG lipase (1-16:1, 2-18:1, 3-18:0), lipid particle, EC 3.1.1.-, 3.1.1.3
   triglyceride (1-16:1, 2-18:1, 3-18:0) + H2O → H+ + stearate + diglyceride (1-16:1, 2-18:1)  (lipid particle)
   Genes: LDH1 or TGL4 or TGL3 or TGL5

233. TAG lipase (1-16:1, 2-18:1, 3-18:1), lipid particle, EC 3.1.1.-, 3.1.1.3
   triglyceride (1-16:1, 2-18:1, 3-18:1) + H2O → H+ + oleate + diglyceride (1-16:1, 2-18:1)  (lipid particle)
   Genes: LDH1 or TGL4 or TGL3 or TGL5

234. TAG lipase (1-18:0, 2-18:1, 3-16:0), lipid particle, EC 3.1.1.-, 3.1.1.3
   triglyceride (1-18:0, 2-18:1, 3-16:0) + H2O → H+ + palmitate + diglyceride (1-18:0, 2-18:1)  (lipid particle)
   Genes: LDH1 or TGL4 or TGL3 or TGL5

235. TAG lipase (1-18:0, 2-18:1, 3-16:1), lipid particle, EC 3.1.1.-, 3.1.1.3
   triglyceride (1-18:0, 2-18:1, 3-16:1) + H2O → H+ + palmitoleate + diglyceride (1-18:0, 2-18:1)  (lipid particle)
   Genes: LDH1 or TGL4 or TGL3 or TGL5

236. TAG lipase (1-18:0, 2-18:1, 3-18:0), lipid particle, EC 3.1.1.-, 3.1.1.3
   triglyceride (1-18:0, 2-18:1, 3-18:0) + H2O → H+ + stearate + diglyceride (1-18:0, 2-18:1)  (lipid particle)
   Genes: LDH1 or TGL4 or TGL3 or TGL5

237. TAG lipase (1-18:0, 2-18:1, 3-18:1), lipid particle, EC 3.1.1.-, 3.1.1.3
   triglyceride (1-18:0, 2-18:1, 3-18:1) + H2O → H+ + oleate + diglyceride (1-18:0, 2-18:1)  (lipid particle)
   Genes: LDH1 or TGL4 or TGL3 or TGL5

238. TAG lipase (1-18:1, 2-18:1, 3-16:0), lipid particle, EC 3.1.1.-, 3.1.1.3
   triglyceride (1-18:1, 2-18:1, 3-16:0) + H2O → H+ + palmitate + diglyceride (1-18:1, 2-18:1)  (lipid particle)
   Genes: LDH1 or TGL4 or TGL3 or TGL5

239. TAG lipase (1-18:1, 2-18:1, 3-16:1), lipid particle, EC 3.1.1.-, 3.1.1.3
   triglyceride (1-18:1, 2-18:1, 3-16:1) + H2O → H+ + palmitoleate + diglyceride (1-18:1, 2-18:1)  (lipid particle)
   Genes: LDH1 or TGL4 or TGL3 or TGL5

240. TAG lipase (1-18:1, 2-18:1, 3-18:0), lipid particle, EC 3.1.1.-, 3.1.1.3
   triglyceride (1-18:1, 2-18:1, 3-18:0) + H2O → H+ + stearate + diglyceride (1-18:1, 2-18:1)  (lipid particle)
   Genes: LDH1 or TGL4 or TGL3 or TGL5

241. TAG lipase (1-18:1, 2-18:1, 3-18:1), lipid particle, EC 3.1.1.-, 3.1.1.3
   triglyceride (1-18:1, 2-18:1, 3-18:1) + H2O → H+ + oleate + diglyceride (1-18:1, 2-18:1)  (lipid particle)
   Genes: LDH1 or TGL4 or TGL3 or TGL5

242. PC phospholipase A2 (1-16:0, 2-16:1), lipid particle, EC 3.1.1.3
   H2O + phosphatidylcholine (1-16:0, 2-16:1) → H+ + palmitoleate + 1-acylglycerophosphocholine (16:0)  (lipid particle)
   Genes: TGL4

243. PC phospholipase A2 (1-16:1, 2-16:1), lipid particle, EC 3.1.1.3
   H2O + phosphatidylcholine (1-16:1, 2-16:1) → H+ + palmitoleate + 1-acylglycerophosphocholine (16:1)  (lipid particle)
   Genes: TGL4

244. PC phospholipase A2 (1-18:0, 2-16:1), lipid particle, EC 3.1.1.3
   H2O + phosphatidylcholine (1-18:0, 2-16:1) → H+ + palmitoleate + 1-acylglycerophosphocholine (18:0)  (lipid particle)
   Genes: TGL4

245. PC phospholipase A2 (1-18:1, 2-16:1), lipid particle, EC 3.1.1.3
   H2O + phosphatidylcholine (1-18:1, 2-16:1) → H+ + palmitoleate + 1-acylglycerophosphocholine (18:1)  (lipid particle)
   Genes: TGL4

246. PC phospholipase A2 (1-16:0, 2-18:1), lipid particle, EC 3.1.1.3
   H2O + phosphatidylcholine (1-16:0, 2-18:1) → H+ + oleate + 1-acylglycerophosphocholine (16:0)  (lipid particle)
   Genes: TGL4

247. PC phospholipase A2 (1-16:1, 2-18:1), lipid particle, EC 3.1.1.3
   H2O + phosphatidylcholine (1-16:1, 2-18:1) → H+ + oleate + 1-acylglycerophosphocholine (16:1)  (lipid particle)
   Genes: TGL4

248. PC phospholipase A2 (1-18:0, 2-18:1), lipid particle, EC 3.1.1.3
   H2O + phosphatidylcholine (1-18:0, 2-18:1) → H+ + oleate + 1-acylglycerophosphocholine (18:0)  (lipid particle)
   Genes: TGL4

249. PC phospholipase A2 (1-18:1, 2-18:1), lipid particle, EC 3.1.1.3
   H2O + phosphatidylcholine (1-18:1, 2-18:1) → H+ + oleate + 1-acylglycerophosphocholine (18:1)  (lipid particle)
   Genes: TGL4

250. PE phospholipase A2 (1-16:0, 2-16:1), lipid particle, EC 3.1.1.3
   H2O + phosphatidylethanolamine (1-16:0, 2-16:1) → H+ + palmitoleate + 1-acylglycerophosphoethanolamine (16:0)  (lipid particle)
   Genes: TGL4

251. PE phospholipase A2 (1-16:1, 2-16:1), lipid particle, EC 3.1.1.3
   H2O + phosphatidylethanolamine (1-16:1, 2-16:1) → H+ + palmitoleate + 1-acylglycerophosphoethanolamine (16:1)  (lipid particle)
   Genes: TGL4

252. PE phospholipase A2 (1-18:0, 2-16:1), lipid particle, EC 3.1.1.3
   H2O + phosphatidylethanolamine (1-18:0, 2-16:1) → H+ + palmitoleate + 1-acylglycerophosphoethanolamine (18:0)  (lipid particle)
   Genes: TGL4

253. PE phospholipase A2 (1-18:1, 2-16:1), lipid particle, EC 3.1.1.3
   H2O + phosphatidylethanolamine (1-18:1, 2-16:1) → H+ + palmitoleate + 1-acylglycerophosphoethanolamine (18:1)  (lipid particle)
   Genes: TGL4

254. PE phospholipase A2 (1-16:0, 2-18:1), lipid particle, EC 3.1.1.3
   H2O + phosphatidylethanolamine (1-16:0, 2-18:1) → H+ + oleate + 1-acylglycerophosphoethanolamine (16:0)  (lipid particle)
   Genes: TGL4

Subsystem: Glycerophospholipid metabolism